L-threonine biosynthesis in Microbacterium telephonicum

Class: Amino-acid biosynthesis. Proteins placed by automatic annotation (unreviewed entries).

Sub-pathway: L-threonine from L-aspartate
Step 1 of 5: aspartate kinase (EC 2.7.2.4). Genes: C7474_2067 (A0A498BWV3)
  L-aspartate + ATP = 4-phospho-L-aspartate + ADP [RHEA:23776]
Step 2 of 5: aspartate-semialdehyde dehydrogenase (EC 1.2.1.11). Genes: asd (C7474_2064, A0A498BYL5)
  L-aspartate 4-semialdehyde + phosphate + NADP(+) = 4-phospho-L-aspartate + NADPH + H(+) [RHEA:24284]
Step 3 of 5: homoserine dehydrogenase (EC 1.1.1.3). Genes: C7474_2183 (A0A498BW14)
  L-homoserine + NAD(+) = L-aspartate 4-semialdehyde + NADH + H(+) [RHEA:15757]
  L-homoserine + NADP(+) = L-aspartate 4-semialdehyde + NADPH + H(+) [RHEA:15761]
Step 4 of 5: homoserine kinase (EC 2.7.1.39). Genes: thrB (C7474_2181, A0A498C340)
  L-homoserine + ATP = O-phospho-L-homoserine + ADP + H(+) [RHEA:13985]
Step 5 of 5: threonine synthase (EC 4.2.3.1). Genes: C7474_2182 (A0A498C524)
  O-phospho-L-homoserine + H2O = L-threonine + phosphate [RHEA:10840]
